A KEGG organism pathway
Organism: Staphylococcus capitis subsp. capitis (Prokaryotes > Bacteria > Bacilli > Staphylococcus)
Derived from the reference map by orthology, which does not show that the pathway is active here.

## Genes
* AYP1020_1405: preprotein translocase subunit SecY [K03076]
* AYP1020_1891: preprotein translocase subunit SecY [K03076]
* AYP1020_2283: preprotein translocase subunit SecE [K03073]
* AYP1020_0147: preprotein translocase subunit SecG [K03075]
* AYP1020_0928: bifunctional preprotein translocase subunit SecD/SecF [K12257]
* AYP1020_0929: preprotein translocase subunit YajC [K03210]
* yidC_1 (AYP1020_1277): Membrane protein YidC [K03217]
* yidC_2 (AYP1020_1620): Membrane protein YidC [K03217]
* AYP1020_0119: preprotein translocase subunit SecA [K03070; EC 7.4.2.8]
* AYP1020_1887: preprotein translocase subunit SecA [K03070; EC 7.4.2.8]
* ffh (AYP1020_0546): Signal recognition particle protein [K03106; EC 3.6.5.4]
* ftsY (AYP1020_0544): Signal recognition particle receptor FtsY [K03110]
* arsA (AYP1020_2008): Arsenical pump-driving ATPase [K01551; EC 7.3.2.7, 7.3.-.-]
* tatAy (AYP1020_1554): Sec-independent protein translocase protein TatAy [K03116]
* tatC2 (AYP1020_1555): Sec-independent protein translocase protein TatCy [K03118]
* spsB_1 (AYP1020_0234): Signal peptidase IB [K03100; EC 3.4.21.89]
* spsB_2 (AYP1020_0235): Signal peptidase IB [K03100; EC 3.4.21.89]
* spsB_3 (AYP1020_2093): Signal peptidase IB [K03100; EC 3.4.21.89]
* lspA (AYP1020_0503): Lipoprotein signal peptidase [K03101; EC 3.4.23.36]

The pathway described above: Protein export - Staphylococcus capitis subsp. capitis
KEGG pathway scap03060
Class: Genetic Information Processing > Folding, sorting and degradation

The protein export is the active transport of proteins from the cytoplasm to the exterior of the cell, or to the periplasmic compartment in Gram-negative bacteria. The sec dependent pathway is the general protein export system that transports newly synthesized proteins into or across the cell membrane. The translocation channel is formed from a conserved trimeric membrane protein complex, called the Sec61/SecY complex. The twin-arginine translocation (Tat) pathway is another protein transport system that transports folded proteins in bacteria, archaea, and chloroplasts. Many Tat systems comprise three functionally different membrane proteins, TatA, TatB, and TatC, but TatA and TatE seem to have overlapping functions, with TatA having by far the more important role.
